A KEGG organism pathway
Organism: Streptomyces collinus (Prokaryotes > Bacteria > Actinomycetota > Streptomyces)
Genes are placed on KEGG's reference pathway by orthology. The organism may not use every step.
Only part of this genome's gene assignments is listed here.

Genes:
B446_02330: heat shock protein 90 [K04079]
B446_23190: GNAT family acetyltransferase [K13525]
B446_33905: heat shock protein Hsp20 [K13993]

Name of this pathway: Protein processing in endoplasmic reticulum - Streptomyces collinus
KEGG pathway sci04141
Class: Genetic Information Processing > Folding, sorting and degradation

The endoplasmic reticulum (ER) is a subcellular organelle where proteins are folded with the help of lumenal chaperones. Newly synthesized peptides enter the ER via the sec61 pore and are glycosylated. Correctly folded proteins are packaged into transport vesicles that shuttle them to the Golgi complex. Misfolded proteins are retained within the ER lumen in complex with molecular chaperones. Proteins that are terminally misfolded bind to BiP and are directed toward degradation through the proteasome in a process called ER-associated degradation (ERAD). Accumulation of misfolded proteins in the ER causes ER stress and activates a signaling pathway called the unfolded protein response (UPR). In certain severe situations, however, the protective mechanisms activated by the UPR are not sufficient to restore normal ER function and cells die by apoptosis.
